MapMan bin: Solute transport > carrier-mediated transport > IT superfamily
Species: Glycine max
Database: MapMan bin assignment (PLAZA 5.0)
Identifier: 24.2.7
Parent bin: Solute transport > carrier-mediated transport
Child terms with annotated genes: Solute transport > carrier-mediated transport > IT superfamily > DASS family (9); Solute transport > carrier-mediated transport > IT superfamily > putative silicon efflux transporter (LSI2) (7); Solute transport > carrier-mediated transport > IT superfamily > proton:sodium cation antiporter (NHD) (2); Solute transport > carrier-mediated transport > IT superfamily > phosphate transporter (PHO) (14)

Solute transport > carrier-mediated transport > IT superfamily > DASS family (9):
LOC100802110, LOC100776794, LOC100796365, LOC100793559, LOC100782873, Glyma.09G010800, LOC100790349, LOC100808680, Glyma.13G086700

Solute transport > carrier-mediated transport > IT superfamily > putative silicon efflux transporter (LSI2) (7):
- Glyma.09G135000
- Glyma.16G180700
- LOC100781849 (silicon efflux transporter LSI2)
- LOC100791733 (silicon efflux transporter LSI3)
- LOC100792256 (silicon efflux transporter LSI2)
- LOC100818695 (silicon efflux transporter LSI2)
- LOC100819225 (silicon efflux transporter LSI3)

Solute transport > carrier-mediated transport > IT superfamily > proton:sodium cation antiporter (NHD) (2):
LOC100808095, LOC100810185

Solute transport > carrier-mediated transport > IT superfamily > phosphate transporter (PHO) (14):
PHO1-H1 PHO1-H10 PHO1-H11 PHO1-H12 PHO1-H13 PHO1-H14 PHO1-H2 PHO1-H3 PHO1-H4 PHO1-H5 PHO1-H6 PHO1-H7 PHO1-H8 PHO1-H9
